IMP biosynthesis via de novo pathway in Crotalus adamanteus

Class: Purine metabolism. Proteins placed by automatic annotation (unreviewed entries).

Sub-pathway: 5-amino-1-(5-phospho-D-ribosyl)imidazole from N(2)-formyl-N(1)-(5-phospho-D-ribosyl)glycinamide
Step 2 of 2: phosphoribosylformylglycinamidine cyclo-ligase (EC 6.3.3.1); phosphoribosylamine--glycine ligase (EC 6.3.4.13); phosphoribosylglycinamide formyltransferase 1 (EC 2.1.2.2). Genes: J3SFH5
  2-formamido-N(1)-(5-O-phospho-beta-D-ribosyl)acetamidine + ATP = 5-amino-1-(5-phospho-beta-D-ribosyl)imidazole + ADP + phosphate + H(+) [RHEA:23032]
  5-phospho-beta-D-ribosylamine + glycine + ATP = N(1)-(5-phospho-beta-D-ribosyl)glycinamide + ADP + phosphate + H(+) [RHEA:17453]
  N(1)-(5-phospho-beta-D-ribosyl)glycinamide + (6R)-10-formyltetrahydrofolate = N(2)-formyl-N(1)-(5-phospho-beta-D-ribosyl)glycinamide + (6S)-5,6,7,8-tetrahydrofolate + H(+) [RHEA:15053]

Sub-pathway: 5-amino-1-(5-phospho-D-ribosyl)imidazole-4-carboxamide from 5-amino-1-(5-phospho-D-ribosyl)imidazole-4-carboxylate
Step 2 of 2: adenylosuccinate lyase (EC 4.3.2.2). Genes: J3S853, A0A0F7ZEQ3
  N(6)-(1,2-dicarboxyethyl)-AMP = fumarate + AMP [RHEA:16853]
  (2S)-2-[5-amino-1-(5-phospho-beta-D-ribosyl)imidazole-4-carboxamido]succinate = 5-amino-1-(5-phospho-beta-D-ribosyl)imidazole-4-carboxamide + fumarate [RHEA:23920]

Sub-pathway: IMP from 5-formamido-1-(5-phospho-D-ribosyl)imidazole-4-carboxamide
Step 1 of 1: IMP cyclohydrolase (EC 3.5.4.10); phosphoribosylaminoimidazolecarboxamide formyltransferase (EC 2.1.2.3). Genes: A0A0F7ZEK1
  IMP + H2O = 5-formamido-1-(5-phospho-D-ribosyl)imidazole-4-carboxamide [RHEA:18445]
  (6R)-10-formyltetrahydrofolate + 5-amino-1-(5-phospho-beta-D-ribosyl)imidazole-4-carboxamide = 5-formamido-1-(5-phospho-D-ribosyl)imidazole-4-carboxamide + (6S)-5,6,7,8-tetrahydrofolate [RHEA:22192]
  10-formyldihydrofolate + 5-amino-1-(5-phospho-beta-D-ribosyl)imidazole-4-carboxamide = 5-formamido-1-(5-phospho-D-ribosyl)imidazole-4-carboxamide + 7,8-dihydrofolate [RHEA:59144]

Not placed at a step:
Other members. Genes: J3SCR3
